O-Antigen nucleotide sugar biosynthesis - Aequorivita iocasae
KEGG pathway aic00541
Organism: Aequorivita iocasae (Prokaryotes > Bacteria > Bacteroidota > Aequorivita)
Projected from a reference pathway through KEGG orthologs, so not all of it need apply to this organism.
Class: Metabolism > Glycan biosynthesis and metabolism

The O-antigen is a repetitive glycan polymer with a repeat unit of two to six sugar residues, and comprises the outermost and immunogenic domain of the lipopolysaccharide (map00540). Most of the sugar residues are derived from nucleotide sugars and the genes for their biosynthesis seem to be well conserved among Gram-negative bacterial species. They include UDP-sugars synthesized from Glc-1P via UDP-Glc or from GlcNAc-1P via UDP-GlcNAc, GDP-sugars synthesized from Fru-6P via GDP-Man, and dTDP-sugars and CDP-sugars synthesized from Glc-1P via dTDP-Glc and CDP-Glc, respectively. CMP-sugars are also synthesized from UDP-GlcNAc. The O-antigen nucleotide sugar biosynthesis genes often form gene clusters with glycosyltransferase genes and other processing genes such as for translocation and polymerization.

## dTDP-L-Rha biosynthesis, Glc-1P => dTDP-L-Rha (module M00793, complete in this genome)
(1) D-Glucose 1-phosphate => dTDP-glucose. dTTP + D-Glucose 1-phosphate <=> Diphosphate + dTDP-glucose (R02328, EC 2.7.7.24). Catalysed by glucose-1-phosphate thymidylyltransferase: rfbA (JK629_04900), JK629_05710.
(2) dTDP-glucose => dTDP-4-oxo-6-deoxy-D-glucose. dTDP-glucose <=> dTDP-4-oxo-6-deoxy-D-glucose + H2O (R06513, EC 4.2.1.46). Catalysed by dTDP-glucose 4,6-dehydratase: JK629_04830, rfbB (JK629_04905).
(3) dTDP-4-oxo-6-deoxy-D-glucose <=> dTDP-4-dehydro-beta-L-rhamnose (R06514, EC 5.1.3.13). Catalysed by dTDP-4-dehydrorhamnose 3,5-epimerase: rfbC (JK629_04895).
(4) dTDP-4-dehydro-beta-L-rhamnose => dTDP-L-rhamnose. dTDP-L-rhamnose + NADP+ <=> dTDP-4-dehydro-beta-L-rhamnose + NADPH + H+ (R02777, EC 1.1.1.133). Catalysed by dTDP-4-dehydrorhamnose reductase: rfbD (JK629_04890).

## UDP-GalNAcA biosynthesis, UDP-GlcNAc => UDP-GalNAcA (module M01036, complete in this genome)
(1) UDP-N-acetyl-alpha-D-glucosamine => UDP-N-acetyl-2-amino-2-deoxy-D-glucuronate. UDP-N-acetyl-alpha-D-glucosamine + 2 NAD+ + H2O <=> UDP-N-acetyl-2-amino-2-deoxy-D-glucuronate + 2 NADH + 2 H+ (R00421, EC 1.1.1.136). Catalysed by UDP-N-acetyl-D-glucosamine/UDP-N-acetyl-D-galactosamine dehydrogenase: JK629_00655.
(2) UDP-N-acetyl-2-amino-2-deoxy-D-glucuronate <=> UDP-N-acetyl-D-galactosaminuronic acid (R08706, EC 5.1.3.45). Catalysed by UDP-N-acetylglucosamine/UDP-N-acetyl-alpha-D-glucosaminouronate 4-epimerase: JK629_00650.
(3) From the substrate of step 1: UDP-N-acetyl-alpha-D-glucosamine <=> UDP-N-acetyl-D-galactosamine (R00418, EC 5.1.3.7). Catalysed by UDP-N-acetylglucosamine/UDP-N-acetyl-alpha-D-glucosaminouronate 4-epimerase: JK629_00650.
(4) UDP-N-acetyl-D-galactosamine => UDP-N-acetyl-D-galactosaminuronic acid. UDP-N-acetyl-D-galactosamine + 2 NAD+ + H2O <=> UDP-N-acetyl-D-galactosaminuronic acid + 2 NADH + 2 H+ (R06894, EC 1.1.1.-). Catalysed by UDP-N-acetyl-D-glucosamine/UDP-N-acetyl-D-galactosamine dehydrogenase: JK629_00655.

## Further reactions
- UDP-glucose => UDP-glucuronate. UDP-glucose + H2O + 2 NAD+ <=> UDP-glucuronate + 2 NADH + 2 H+ (R00286, EC 1.1.1.22). Catalysed by UDPglucose 6-dehydrogenase: JK629_04835.
- UDP-2-acetamido-2-deoxy-alpha-D-ribo-hex-3-uluronate => UDP-2-acetamido-3-amino-2,3-dideoxy-alpha-D-glucuronate. UDP-2-acetamido-2-deoxy-alpha-D-ribo-hex-3-uluronate + L-Glutamate <=> UDP-2-acetamido-3-amino-2,3-dideoxy-alpha-D-glucuronate + 2-Oxoglutarate (R10141, EC 2.6.1.98). Catalysed by UDP-2-acetamido-2-deoxy-ribo-hexuluronate aminotransferase: JK629_02970.
- UDP-N-acetyl-alpha-D-glucosamine <=> UDP-N-acetyl-D-mannosamine (R00420, EC 5.1.3.14). Catalysed by UDP-N-acetylglucosamine 2-epimerase (non-hydrolysing): wecB (JK629_04815).
- D-Mannose 1-phosphate <=> GDP-mannose. GTP + D-Mannose 1-phosphate <=> Diphosphate + GDP-mannose (R00885, EC 2.7.7.13). Catalysed by mannose-1-phosphate guanylyltransferase: JK629_02615.

## Other genes on the map
- galE (JK629_02965): UDP-glucose 4-epimerase GalE [K01784; EC 5.1.3.2]
- JK629_09475: class I mannose-6-phosphate isomerase [K01809; EC 5.3.1.8]
- glmM (JK629_11385): phosphoglucosamine mutase [K01840; EC 5.4.2.8]

## Compounds on the reference map, across all species
UDP-glucose; UDP-N-acetyl-alpha-D-glucosamine; UDP-alpha-D-galactose; D-Fructose 6-phosphate; GDP-mannose; D-Glucose 1-phosphate; CMP-N-acetylneuraminate; UDP-glucuronate; UDP-N-acetyl-D-galactosamine; N-Acetylneuraminate; D-Mannose 6-phosphate; GDP-L-fucose; CDP-glucose; UDP-D-galacturonate; D-Mannose 1-phosphate; N-Acetyl-D-mannosamine; dTDP-4-dehydro-beta-L-rhamnose; dTDP-glucose; UDP-N-acetyl-D-mannosamine; CDP-4-dehydro-6-deoxy-D-glucose; GDP-4-dehydro-6-deoxy-D-mannose; CDP-abequose; UDP-L-iduronate; GDP-6-deoxy-D-talose; GDP-6-deoxy-D-mannose; dTDP-6-deoxy-beta-L-talose; dTDP-L-rhamnose; CDP-3,6-dideoxy-D-glucose; CDP-3,6-dideoxy-D-mannose; UDP-alpha-D-galactofuranose; dTDP-4-amino-4,6-dideoxy-D-glucose; CDP-4-dehydro-3,6-dideoxy-D-glucose; dTDP-4-amino-4,6-dideoxy-D-galactose; N-Acetyl-alpha-D-glucosamine 1-phosphate; UDP-N-acetyl-2-amino-2-deoxy-D-glucuronate; UDP-2-acetamido-4-dehydro-2,6-dideoxyglucose; UDP-2-acetamido-4-amino-2,4,6-trideoxy-alpha-D-glucose; dTDP-4-acetamido-4,6-dideoxy-D-glucose; UDP-N-acetyl-D-mannosaminouronate; dTDP-D-fucose; dTDP-4-oxo-6-deoxy-D-glucose; dTDP-3-oxo-6-deoxy-D-glucose; dTDP-3-amino-3,6-dideoxy-D-glucose; UDP-N-acetyl-D-galactosaminuronic acid; CDP-4-dehydro-3,6-dideoxy-D-glucose epimer; CDP-ascarylose; UDP-2,3-diacetamido-2,3-dideoxy-alpha-D-glucuronate; UDP-2,3-diacetamido-2,3-dideoxy-alpha-D-mannuronate; UDP-2-acetamido-2,6-dideoxy-beta-L-arabino-hexos-4-ulose; dTDP-3-amino-3,6-dideoxy-alpha-D-galactopyranose; dTDP-3-dehydro-6-deoxy-alpha-D-galactopyranose; UDP-4-amino-4,6-dideoxy-N-acetyl-beta-L-altrosamine; UDP-2,4-bis(acetamido)-2,4,6-trideoxy-beta-L-altropyranose; 2,4-Bis(acetamido)-2,4,6-trideoxy-beta-L-altropyranose; Pseudaminic acid; CMP-pseudaminic acid; dTDP-3-acetamido-3,6-dideoxy-alpha-D-galactopyranose; UDP-2-acetamido-3-amino-2,3-dideoxy-alpha-D-glucuronate; UDP-2-acetamido-2-deoxy-alpha-D-ribo-hex-3-uluronate; dTDP-4-acetamido-4,6-dideoxy-alpha-D-galactose; GDP-4-dehydro-3,6-dideoxy-alpha-D-mannose; GDP-beta-L-colitose; GDP-4-amino-4,6-dideoxy-alpha-D-mannose; GDP-4-acetamido-4,6-dideoxy-alpha-D-mannose; dTDP-alpha-D-fucofuranose; UDP-2-acetamido-2,6-dideoxy-beta-L-talose; UDP-2-acetamido-2,6-dideoxy-beta-L-lyxo-4-hexulose; UDP-N-acetyl-beta-L-fucosamine; UDP-2-acetamido-2-deoxy-alpha-D-galacturonamide; UDP-2,3-dideoxy-2-acetamido-3-acetamidino-alpha-D-mannuronic acid; UDP-2-acetamido-4-(D-alanylamino)-2,4,6-trideoxy-alpha-D-glucopyranose; UDP-2-acetamido-4-(D-alanylamino)-2,4,6-trideoxy-alpha-D-mannopyranose; 2-Acetamido-4-(D-alanylamino)-2,4,6-trideoxy-D-mannopyranose; 5-N-Acetyl-7-N-(D-alanyl)-legionaminic acid; CMP-5-N-acetyl-7-N-(D-alanyl)-legionaminic acid; UDP-2,4-diacetamido-2,4,6-trideoxy-beta-L-idose; UDP-2,4-diacetamido-2,4,6-trideoxy-beta-L-gulose; 2,4-Diacetamido-2,4,6-trideoxy-beta-L-gulose; 5,7-Diacetamido-3,5,7,9-tetradeoxy-L-glycero-D-galacto-non-2-ulosonic acid; CMP-5,7-diacetamido-3,5,7,9-tetradeoxy-L-glycero-D-galacto-non-2-ulosonic acid; dTDP-3-acetamido-3,6-dideoxy-alpha-D-glucose; UDP-2-acetamido-2,6-dideoxy-beta-L-mannose; UDP-2-acetamido-2,6-dideoxy-beta-L-glucose; UDP-2-acetamido-2,6-dideoxy-alpha-D-galactose; UDP-2-acetamido-2,6-dideoxy-alpha-D-glucose; UDP-2,6-dideoxy-2-acetamidino-beta-L-galactose; UDP-4-amino-4,6-dideoxy-N-acetyl-beta-L-idosamine; GDP-N-formyl-alpha-D-perosamine; UDP-2-acetamido-4-amino-2,4,6-trideoxy-D-galactose; UDP-2-acetamido-2-deoxy-L-altruronic acid

## Modules complete in this genome
- dTDP-L-Rha biosynthesis, Glc-1P => dTDP-L-Rha (M00793)
- CMP-KDN biosynthesis, Man-6P => CMP-KDN (M00954)
- UDP-GalNAcA biosynthesis, UDP-GlcNAc => UDP-GalNAcA (M01036)

## Related pathways
- Amino sugar and nucleotide sugar metabolism
